GCSAM
Organism: Homo sapiens
Evidence: text mining, prediction, high-throughput screens or automatic expansion of pathway diagrams; not curated as such by hand
Identifier: Q8N6F7
Protein name: Germinal center-associated signaling and motility protein

Text-mined or predicted regulation:
Transcription factors without a cited paper, each regulates transcription of GCSAM: BCL11A, MEF2C, SP1 [ENCODE-distal]; BCLAF1, EBF1, JUND [ENCODE-proximal]; MEF2A, NFKB1, RAD21 [ENCODE-distal, ENCODE-proximal]; MEF2B, STAT5A, ZBED1 [ReMap, DoRothEA confidence D]; RUNX1 [ARACNe-GTEx, PAZAR, DoRothEA confidence D]; STAT1, TFAP2C [PAZAR, DoRothEA confidence D]